Pathway: Pinene, camphor and geraniol degradation - Microcystis viridis
KEGG pathway mvz00907
Organism: Microcystis viridis (Prokaryotes > Bacteria > Cyanobacteriota > Microcystis)
Derived from the reference map by orthology, which does not show that the pathway is active here.
Class: Metabolism > Metabolism of terpenoids and polyketides

[Reactions]
  Geraniol => Geranial. Geraniol + NADP+ <=> Geranial + NADPH + H+ (R03581, EC 1.1.1.183). Catalysed by alcohol/geraniol dehydrogenase (NADP+): myaer102_22710.
  Nerol => cis-Citral. Nerol + NADP+ <=> cis-Citral + NADPH + H+ (R08083, EC 1.1.1.183). Catalysed by alcohol/geraniol dehydrogenase (NADP+): myaer102_22710.
